Organism: Undibacterium pigrum. Proteins placed by automatic annotation (unreviewed entries).

Member: preQ1 synthase (EC 1.7.1.13). Genes: queF (DFR42_105251, A0A318J5A1)
  7-aminomethyl-7-carbaguanine + 2 NADP(+) = 7-cyano-7-carbaguanine + 2 NADPH + 3 H(+) [RHEA:13409]
Member: tRNA-guanosine(34) preQ1 transglycosylase (EC 2.4.2.29). Genes: tgt (DFR42_103135, A0A318JAM1)
  7-aminomethyl-7-carbaguanine + guanosine(34) in tRNA = 7-aminomethyl-7-carbaguanosine(34) in tRNA + guanine [RHEA:24104]
Member: S-adenosylmethionine:tRNA ribosyltransferase-isomerase (EC 2.4.99.17). Genes: queA (DFR42_103136, A0A318JTR0)
  7-aminomethyl-7-carbaguanosine(34) in tRNA + S-adenosyl-L-methionine = epoxyqueuosine(34) in tRNA + adenine + L-methionine + 2 H(+) [RHEA:32155]
Member: epoxyqueuosine reductase (EC 1.17.99.6). Genes: queG (DFR42_10461, A0A318J8Y7), queH (DFR42_101594, A0A318JBR0)
  epoxyqueuosine(34) in tRNA + AH2 = queuosine(34) in tRNA + A + H2O [RHEA:32159]

Pathway: tRNA-queuosine biosynthesis (trna modification) in Undibacterium pigrum.
